A KEGG organism pathway
Organism: Oceanisphaera profunda (Prokaryotes > Bacteria > other Gammaproteobacteria > Oceanisphaera)
The steps and any description are KEGG's general ones. This genome's genes are matched to them by orthology.

Reactions
Propenoyl-CoA <=> 3-Hydroxypropionyl-CoA. 3-Hydroxypropionyl-CoA <=> Propenoyl-CoA + H2O (R03045, EC 4.2.1.17). Catalysed by 3-hydroxyacyl-CoA dehydrogenase / enoyl-CoA hydratase / 3-hydroxybutyryl-CoA epimerase: CBP31_01210; 3-hydroxyacyl-CoA dehydrogenase / enoyl-CoA hydratase / 3-hydroxybutyryl-CoA epimerase / enoyl-CoA isomerase: CBP31_07110.
Oxaloacetate + Propanoyl-CoA <=> 2-Methylcitrate. 2-Methylcitrate + CoA <=> Propanoyl-CoA + Oxaloacetate + H2O (R00931, EC 2.3.3.5). Catalysed by 2-methylcitrate synthase: CBP31_14115.
2-Methylcitrate => (Z)-But-2-ene-1,2,3-tricarboxylate. 2-Methylcitrate <=> (Z)-But-2-ene-1,2,3-tricarboxylate + H2O (R04424, EC 4.2.1.79). Catalysed by 2-methylcitrate dehydratase: CBP31_14120.
(Z)-But-2-ene-1,2,3-tricarboxylate <=> (2S,3R)-3-Hydroxybutane-1,2,3-tricarboxylate. (2S,3R)-3-Hydroxybutane-1,2,3-tricarboxylate <=> (Z)-But-2-ene-1,2,3-tricarboxylate + H2O (R04425, EC 4.2.1.99). Catalysed by aconitate hydratase 2 / 2-methylisocitrate dehydratase: CBP31_04765; aconitate hydratase A / 2-methylisocitrate dehydratase: CBP31_02640.
(2S,3R)-3-Hydroxybutane-1,2,3-tricarboxylate <=> Succinate. (2S,3R)-3-Hydroxybutane-1,2,3-tricarboxylate <=> Pyruvate + Succinate (R00409, EC 4.1.3.30). Catalysed by isocitrate/methylisocitrate lyase: CBP31_03910; methylisocitrate lyase: CBP31_14110.
Propanoyl-CoA <=> Propionyladenylate. Propionyladenylate + CoA <=> AMP + Propanoyl-CoA (R00926, EC 6.2.1.1). Catalysed by acetyl-CoA synthetase: CBP31_11720.
Propionyladenylate <=> Propanoate. ATP + Propanoate <=> Diphosphate + Propionyladenylate (R01354, EC 6.2.1.1). Catalysed by acetyl-CoA synthetase: CBP31_11720.
Propanoyl phosphate <=> Propanoyl-CoA. Propanoyl-CoA + Orthophosphate <=> Propanoyl phosphate + CoA (R00921, EC 2.3.1.8). Catalysed by phosphate acetyltransferase: CBP31_11530.
Thiamin diphosphate + 2-Oxobutanoate => 2-(alpha-Hydroxypropyl)thiamine diphosphate. 2-Oxobutanoate + Thiamin diphosphate <=> 2-(alpha-Hydroxypropyl)thiamine diphosphate + CO2 (R10996, EC 1.2.4.4). Catalysed by 2-oxoisovalerate dehydrogenase E1 component subunit alpha: CBP31_03905; 2-oxoisovalerate dehydrogenase E1 component subunit beta: CBP31_03900.
2-(alpha-Hydroxypropyl)thiamine diphosphate + Enzyme N6-(lipoyl)lysine <=> Enzyme N6-(S-propyldihydrolipoyl)lysine + Thiamin diphosphate (R10997, EC 1.2.4.4). Catalysed by 2-oxoisovalerate dehydrogenase E1 component subunit alpha: CBP31_03905; 2-oxoisovalerate dehydrogenase E1 component subunit beta: CBP31_03900.
Enzyme N6-(S-propyldihydrolipoyl)lysine => Enzyme N6-(dihydrolipoyl)lysine + Propanoyl-CoA. Propanoyl-CoA + Enzyme N6-(dihydrolipoyl)lysine <=> CoA + Enzyme N6-(S-propyldihydrolipoyl)lysine (R10998, EC 2.3.1.168). Catalysed by 2-oxoisovalerate dehydrogenase E2 component (dihydrolipoyl transacylase): CBP31_03895.
Enzyme N6-(dihydrolipoyl)lysine => Enzyme N6-(lipoyl)lysine. Enzyme N6-(dihydrolipoyl)lysine + NAD+ <=> Enzyme N6-(lipoyl)lysine + NADH + H+ (R07618, EC 1.8.1.4). Catalysed by dihydrolipoyl dehydrogenase: CBP31_04420, CBP31_04785.
Propanoate <=> Propanoyl phosphate. ATP + Propanoate <=> ADP + Propanoyl phosphate (R01353, EC 2.7.2.1). Catalysed by acetate kinase: CBP31_11535.
Propenoyl-CoA => Propanoyl-CoA. Propanoyl-CoA + NADP+ <=> Propenoyl-CoA + NADPH + H+ (R00919, EC 1.3.1.-). Catalysed by acrylyl-CoA reductase (NADPH): CBP31_08205.
Acetyl-CoA => Malonyl-CoA. ATP + Acetyl-CoA + HCO3- <=> ADP + Orthophosphate + Malonyl-CoA (R00742, EC 6.4.1.2). Catalysed by acetyl-CoA carboxylase, biotin carboxylase subunit: CBP31_11705; acetyl-CoA carboxylase carboxyl transferase subunit alpha: CBP31_03165; acetyl-CoA carboxylase carboxyl transferase subunit beta: CBP31_14555; acetyl-CoA carboxylase biotin carboxyl carrier protein: CBP31_11710.
Succinate <=> Succinyl-CoA. ATP + Succinate + CoA <=> ADP + Orthophosphate + Succinyl-CoA (R00405, EC 6.2.1.5). Catalysed by succinyl-CoA synthetase alpha subunit: CBP31_01985; succinyl-CoA synthetase beta subunit: CBP31_01990.
Glycerone phosphate => Methylglyoxal. Glycerone phosphate <=> Methylglyoxal + Orthophosphate (R01016, EC 4.2.3.3). Catalysed by methylglyoxal synthase: CBP31_05455.
Methylglyoxal => Hydroxyacetone. Methylglyoxal + NADPH + H+ <=> Hydroxyacetone + NADP+ (R02528, EC 1.1.1.-). Catalysed by NADP-dependent alcohol dehydrogenase: CBP31_07330.

Name of this pathway: Propanoate metabolism - Oceanisphaera profunda
KEGG pathway opf00640
Class: Metabolism > Carbohydrate metabolism

Modules complete in this genome
Methylcitrate cycle (M00982)
